Organism: Photorhabdus stackebrandtii. Proteins placed by automatic annotation (unreviewed entries).

Sub-pathway: (R)-lactate from methylglyoxal
Step 1 of 2: lactoylglutathione lyase (EC 4.4.1.5). Genes: C5470_03410 (A0A7X5QJQ9)
  (R)-S-lactoylglutathione = methylglyoxal + glutathione [RHEA:19069]
Step 2 of 2: hydroxyacylglutathione hydrolase (EC 3.1.2.6). Genes: gloB (C5470_05460, A0A7X5TKA0)
  an S-(2-hydroxyacyl)glutathione + H2O = a 2-hydroxy carboxylate + glutathione + H(+) [RHEA:21864]

Pathway: methylglyoxal degradation (secondary metabolite metabolism) in Photorhabdus stackebrandtii.
